Glycerol degradation I

Organism: Phyllostachys edulis
Source: Plant Reactome R-PED-1119321; GO: glycerol catabolic process (GO:0019563)

Inferred computationally, by protein orthology, from the curated rice pathway; names of forms and residue numbers follow that pathway's proteins.

Part of: Carbohydrate metabolism

Steps in order:

Step 1: Glycerol kinase
Inputs: ATP + Glycerol
Outputs: ADP + G3P
Takes place in: cytosol
Catalysed by: glycerol kinase, glycerol kinase activity (EC 2.7.1.30)
Where:
  G3P = sn-glycerol 3-phosphate(2-)
  glycerol kinase = any of PH01001053G0410, Homologues of FGGY family of carbohydrate kinases (LOC_OS02G08130)
  Homologues of FGGY family of carbohydrate kinases (LOC_OS02G08130) = any of PH01002027G0260, PH01002165G0150, PH01005698G0030
Followed by: step 2

Step 2: Glycerol-3-phosphate dehydrogenase
Inputs: G3P + ubiquinone
Outputs: DHAP + ubiquinol
Takes place in: cytosol
Catalysed by: PH01000388G0600, glycerol-3-phosphate dehydrogenase (quinone) activity (EC 1.1.5.3)
Where:
  ubiquinone = ubiquinones
  DHAP = glycerone phosphate(2-)

Participating genes (5): PH01000388G0600, PH01001053G0410, PH01002027G0260, PH01002165G0150, PH01005698G0030